Tight junction - Anomalospiza imberbis (cuckoo-finch)
KEGG pathway aib04530
Organism: Anomalospiza imberbis (cuckoo-finch) (Eukaryotes > Animals > Birds > Passeriformes)
The steps and any description are KEGG's general ones. This genome's genes are matched to them by orthology.
Only part of this genome's gene assignments is listed here.
Class: Cellular Processes > Cellular community - eukaryotes

[Interactions and regulation (reference wiring, genes placed by orthology)]
- CDC42 activates PARD6G/PARD6A/PARD6B.
- PARD6G/PARD6A/PARD6B binds PALS1 and PRKCI.
- PRKCI binds AMOT/AMOTL1/AMOTL2.
- PRKCI activates PARD3 and LLGL1/LLGL2 by phosphorylation.
- AMOT/AMOTL1/AMOTL2 inhibits ARHGAP17.
- ARHGAP17 inhibits CDC42.
- PARD3 inhibits TIAM1.
- LLGL1/LLGL2 binds DLG1 and SCRIB.
- PALS1 binds MPP4, PATJ and MPDZ.
- PATJ binds AMOT/AMOTL1/AMOTL2.
- MPDZ binds AMOT/AMOTL1/AMOTL2.
- PPP2CB group (PPP2CB, PPP2CA, PPP2R1A, PPP2R2A, PPP2R2C, PPP2R2D, PPP2R2B) inhibits PRKCI by dephosphorylation.
- NF2/137485695 [NF2] inhibits AMOT/AMOTL1/AMOTL2.
- CLDN19 group (CLDN19, CLDN25, CLDN14, CLDN34, CLDN10, CLDN20, CLDN23, CLDN11, CLDN1, CLDN16, CLDN18, CLDN2, CLDN5, CLDN3, CLDN12, 137461777 [CLDN], 137465973 [CLDN], 137473346 [CLDN], 137480267 [CLDN], 137485560 [CLDN]) binds CLDN19 group.
- CLDN19 group binds TJP3 and PARD3.
- TJP3 binds PATJ.
- OCLN binds OCLN.
- OCLN binds PARD3.
- JAM2/JAM3/137466004 [F11R] binds JAM2/JAM3/137466004 [F11R].
- JAM2/JAM3/137466004 [F11R] binds PARD3.
- RHOA activates GATA4.
- GATA4 induces expression of CLDN19 group.
- 137467520 [NEDD4L] ubiquitinates DLG3.
- 137478237 [MARVELD3] binds 137478237 [MARVELD3].
- CFTR binds NHERF1.
- NHERF1 binds EZR/RDX/MSN.
- EZR/RDX/MSN binds ACTB/ACTG1/137482130 [ACTB_G1].
- MAPK10/MAPK8/MAPK9 activates JUN by phosphorylation.
- YBX3 activates CCND1.
- YBX3 induces expression of PCNA.
- YBX3 represses expression of ERBB2 and RUNX1.
- Calcium cation activates MAP3K5.
- MAP3K5 activates MAP2K7/137465805 [MAP2K7].
- MAP2K7/137465805 [MAP2K7] activates MAPK10/MAPK8/MAPK9.
- MAPK10/MAPK8/MAPK9 activates SRC.
- SRC activates OCLN by phosphorylation.
- PRKCE activates EZR/RDX/MSN by phosphorylation.
- PPP2CB group inhibits OCLN by dephosphorylation.
- CTTN/137473530 [CTTN] binds ACTR2 group (ACTR2, ACTR3B, ACTR3, ARPC5, ARPC5L, ARPC4, ARPC3, ARPC1A, ARPC1B, ARPC2), ACTB/ACTG1/137482130 [ACTB_G1] and WHAMM.
- The complex of ACTR2 group + ACTB/ACTG1/137482130 [ACTB_G1] + WHAMM binds ACTR2 group.
- PARD3 activates PATJ.
- IGSF5 binds IGSF5.
- IGSF5 binds MAGI1.
- MAGI1 binds SYNPO and ACTN1/137466360 [ACTN1_4].
- ACTN1/137466360 [ACTN1_4] binds MICALL2.
- MICALL2 binds RAB8A/RAB8B and RAB13.
- PRKCI binds PARD6G/PARD6A/PARD6B.
- PRKCI activates STK11 by phosphorylation.
- STK11 activates PRKAA1 group (PRKAA1, PRKAA2, PRKAB2, PRKAB1, PRKAG2, PRKAG3, PRKAG1, 137486970 [PRKAG]) by phosphorylation.
- STK11 activates ARHGEF18.
- ARHGEF18 activates RHOA.
- ARHGEF18 binds PATJ.
- RHOA activates ROCK1/ROCK2.
- ROCK1/ROCK2 activates MYL2.
- PRKAA1 group indirectly activates MYL2 by phosphorylation.
- MYL2 activates MYH9 group (MYH9, MYH11, MYH10, MYL6, MYL9, 137474634 [MYL12]).
- ACTB/ACTG1/137482130 [ACTB_G1] binds SYNPO and ACTN1/137466360 [ACTN1_4].
- MARVELD2 binds MARVELD2.
- 137466004 [F11R] binds 137466004 [F11R].
- 137466004 [F11R] binds AFDN.
- AFDN binds TJP2.
- TJP2 binds RAPGEF2.
- 137466004 [F11R] binds RAPGEF6 and TJP2.
- CDC42 activates WHAMM.
- WHAMM binds ACTR2 group and ACTB/ACTG1/137482130 [ACTB_G1].
- ACTR2 group binds ACTB/ACTG1/137482130 [ACTB_G1].

[Genes]
- PPP2R1A (137467602): serine/threonine-protein phosphatase 2A regulatory subunit A [K03456]
- PARD3 (137462739): partitioning defective protein 3 [K04237]
- PPP2R2A (137463377): serine/threonine-protein phosphatase 2A regulatory subunit B [K04354]
- PPP2R2C (137473005): serine/threonine-protein phosphatase 2A regulatory subunit B [K04354]
- PPP2R2D (137478467): serine/threonine-protein phosphatase 2A regulatory subunit B [K04354]
- PPP2R2B (137483295): serine/threonine-protein phosphatase 2A regulatory subunit B [K04354]
- PPP2CB (137472838): serine/threonine-protein phosphatase 2A catalytic subunit [K04382; EC 3.1.3.16]
- PPP2CA (137483014): serine/threonine-protein phosphatase 2A catalytic subunit [K04382; EC 3.1.3.16]
- CDC42 (137461970): cell division control protein 42 [K04393]
- MAP3K5 (137470953): mitogen-activated protein kinase kinase kinase 5 [K04426; EC 2.7.11.25]
- MAP2K7 (137465669): mitogen-activated protein kinase kinase 7 [K04431; EC 2.7.12.2]
- 137465805: mitogen-activated protein kinase kinase 7 [K04431; EC 2.7.12.2]
- MAPK10 (137472527): mitogen-activated protein kinase 8/9/10 (c-Jun N-terminal kinase) [K04440; EC 2.7.11.24]
- MAPK8 (137478050): mitogen-activated protein kinase 8/9/10 (c-Jun N-terminal kinase) [K04440; EC 2.7.11.24]
- MAPK9 (137483061): mitogen-activated protein kinase 8/9/10 (c-Jun N-terminal kinase) [K04440; EC 2.7.11.24]
- JUN (137478810): transcription factor AP-1 [K04448]
- CCND1 (137476142): G1/S-specific cyclin-D1 [K04503]
- RHOA (137480620): Ras homolog gene family, member A [K04513]
- ROCK1 (137474483): Rho-associated protein kinase 1 [K04514; EC 2.7.11.39]
- PCNA (137463281): proliferating cell nuclear antigen [K04802]
- CACNA1D (137480631): voltage-dependent calcium channel L type alpha-1D [K04851]
- CFTR (137473857): cystic fibrosis transmembrane conductance regulator [K05031; EC 5.6.1.6]
- ERBB2 (137486748): receptor tyrosine-protein kinase erbB-2 [K05083; EC 2.7.10.1]
- MAGI1 (137480825): atrophin-1 interacting protein 3 (BAI1-associated protein 1) [K05631]
- 137482130: actin beta/gamma 1 [K05692]
- ACTB (137483778): actin beta/gamma 1 [K05692]
- ACTG1 (137485415): actin beta/gamma 1 [K05692]
- 137466360: actinin alpha 1/4 [K05699]
- ACTN1 (137475667): actinin alpha 1/4 [K05699]
- AFDN (137471120): afadin [K05702]
- SRC (137484023): tyrosine-protein kinase Src [K05704; EC 2.7.10.2]
- ITGB1 (137462664): integrin beta 1 [K05719]
- TIAM1 (137468577): T-lymphoma invasion and metastasis-inducing protein 1 [K05731]
- ARPC5 (137479203): actin related protein 2/3 complex, subunit 5 [K05754]
- ARPC5L (137486024): actin related protein 2/3 complex, subunit 5 [K05754]
- ARPC4 (137480750): actin related protein 2/3 complex, subunit 4 [K05755]
- ARPC3 (137484553): actin related protein 2/3 complex, subunit 3 [K05756]
- ARPC1A (137483792): actin related protein 2/3 complex, subunit 1A/1B [K05757]
- ARPC1B (137483793): actin related protein 2/3 complex, subunit 1A/1B [K05757]
- ARPC2 (137476999): actin related protein 2/3 complex, subunit 2 [K05758]
- RDX (137469030): radixin [K05762]
- MSN (137482406): moesin [K05763]
- PRKCI (137479739): atypical protein kinase C iota type [K06069; EC 2.7.11.13]
- CLDN19 (137461734): claudin [K06087]
- 137461777: claudin [K06087]
- CLDN25 (137462126): claudin [K06087]
- 137465973: claudin [K06087]
- CLDN14 (137468138): claudin [K06087]
- CLDN34 (137468395): claudin [K06087]
- CLDN10 (137469579): claudin [K06087]
- CLDN20 (137470879): claudin [K06087]
- CLDN23 (137472319): claudin [K06087]
- 137473346: claudin [K06087]
- CLDN11 (137479741): claudin [K06087]
- CLDN1 (137479934): claudin [K06087]
- CLDN16 (137479935): claudin [K06087]
- CLDN18 (137480155): claudin [K06087]
- 137480267: claudin [K06087]
- CLDN2 (137482720): claudin [K06087]
- CLDN5 (137484732): claudin [K06087]
- CLDN3 (137485559): claudin [K06087]
- 137485560: claudin [K06087]
- CLDN12 (137486307): claudin [K06087]
- OCLN (137463029): occludin [K06088]
- 137466004: junctional adhesion molecule 1 [K06089]
- PALS1 (137475642): MAGUK p55 subfamily member 5 [K06091]
- PATJ (137478836): InaD-like protein [K06092]
- PARD6G (137476105): partitioning defective protein 6 [K06093]
- PARD6A (137481321): partitioning defective protein 6 [K06093]
- PARD6B (137484330): partitioning defective protein 6 [K06093]
- LLGL1 (137483834): lethal(2) giant larvae protein [K06094]
- LLGL2 (137485165): lethal(2) giant larvae protein [K06094]
- MPDZ (137464784): multiple PDZ domain protein [K06095]
- TJP3 (137463160): tight junction protein 3 [K06097]
- TJP2 (137465037): tight junction protein 2 [K06098]
- YBX3 (137474262): cold shock domain protein A [K06099]
- AMOTL1 (137469085): angiomotin like [K06104]
- AMOTL2 (137480162): angiomotin like [K06104]
- 137473530: cortactin [K06106]
- CTTN (137476150): cortactin [K06106]
- RAB13 (137463682): Ras-related protein Rab-13 [K06109]
- JAM2 (137468731): junctional adhesion molecule 2 [K06735]
- JAM3 (137462057): junctional adhesion molecule 3 [K06785]
- IGSF5 (137468157): junctional adhesion molecule 4 [K06786]
- PRKAA1 (137465055): 5'-AMP-activated protein kinase, catalytic alpha subunit [K07198; EC 2.7.11.31]
- PRKAA2 (137478794): 5'-AMP-activated protein kinase, catalytic alpha subunit [K07198; EC 2.7.11.31]
- PRKAB2 (137479047): 5'-AMP-activated protein kinase, regulatory beta subunit [K07199]
- PRKAB1 (137484808): 5'-AMP-activated protein kinase, regulatory beta subunit [K07199]
- PRKAG2 (137463677): 5'-AMP-activated protein kinase, regulatory gamma subunit [K07200]
- PRKAG3 (137477010): 5'-AMP-activated protein kinase, regulatory gamma subunit [K07200]
- 137486970: 5'-AMP-activated protein kinase, regulatory gamma subunit [K07200]
- PRKAG1 (137486982): 5'-AMP-activated protein kinase, regulatory gamma subunit [K07200]
- STK11 (137462881): serine/threonine-protein kinase 11 [K07298; EC 2.7.11.1]
- RAB8A (137463103): Ras-related protein Rab-8A [K07901]
- RAB8B (137482062): Ras-related protein Rab-8B [K07902]
- EZR (137470902): ezrin [K08007]
- RAPGEF2 (137472250): Rap guanine nucleotide exchange factor 2 [K08018]
- RAPGEF6 (137482988): Rap guanine nucleotide exchange factor 6 [K08020]
- RUNX1 (137468122): runt-related transcription factor 1 [K08367]
- GATA4 (137470139): GATA-binding protein 4 [K09183]
- HSPA4 (137483278): heat shock 70kDa protein 4 [K09489]
- MYL2 (137484587): myosin regulatory light chain 2 [K10351]
- MYH9 (137474508): myosin heavy chain 9/10/11/14 [K10352]
- MYH11 (137483605): myosin heavy chain 9/10/11/14 [K10352]
- MYH10 (137485051): myosin heavy chain 9/10/11/14 [K10352]
- DLG1 (137479975): disks large protein 1 [K12076]
- MYL6 (137486923): myosin light chain 6 [K12751]
- MYL9 (137484370): myosin regulatory light chain 9 [K12755]
- 137474634: myosin regulatory light chain 2, smooth muscle minor isoform isoform X1 [K12757]
- 137467520: E3 ubiquitin-protein ligase NEDD4-like isoform X1 [K13305; EC 2.3.2.26]
- NHERF1 (137485203): sodium/hydrogen exchange regulatory cofactor NHE-RF1 [K13365]
- SCRIB (137468126): protein scribble [K16175]
- NF2 (137484942): merlin [K16684]
- 137485695: merlin [K16684]
- AMOT (137482695): angiomotin [K16819]
- ACTR2 (137471809): actin-related protein 2 [K17260]
- MARVELD2 (137464568): MARVEL domain-containing protein 2 [K17291]
- ROCK2 (137470291): Rho-associated protein kinase 2 [K17388; EC 2.7.11.39]
- PRKCE (137471500): novel protein kinase C epsilon type [K18050; EC 2.7.11.13]
- ACTR3B (137463616): actin-related protein 3 [K18584]
- ACTR3 (137476856): actin-related protein 3 [K18584]
- WHAMM (137481883): WASP homolog-associated protein with actin, membranes and microtubules [K20479]
- ARHGAP17 (137483892): Rho GTPase-activating protein 17 [K20638]
- ARHGEF18 (137462969): A-kinase anchor protein 18 [K21066]
- MICALL2 (137483725): MICAL-like protein 2 isoform X1 [K21068]
- DLG3 (137482764): discs large protein 3 [K21098]
- 137478237: MARVEL domain-containing protein 3 [K21099]
- MPP4 (137477285): MAGUK p55 subfamily member 4 [K21109]
- CGNL1 (137481999): cingulin-like protein 1 [K21110]
- SYNPO (137483097): synaptopodin [K21112]
